# Lipid metabolism > glycerolipid biosynthesis > phosphatidylglycerol

Organism: Vanilla planifolia
Source: MapMan bin assignment (PLAZA 5.0)

Lipid metabolism > glycerolipid biosynthesis > phosphatidylglycerol > CDP-diacylglycerol synthase (3):
HPP92_026487, HPP92_014226, HPP92_022438

Lipid metabolism > glycerolipid biosynthesis > phosphatidylglycerol > phosphatidylglycerophosphate synthase (PGPS) (2):
- HPP92_019001
- HPP92_019351

Lipid metabolism > glycerolipid biosynthesis > phosphatidylglycerol > phosphatidylglycerophosphate phosphatase (PGPP) (1):
HPP92_010206

Lipid metabolism > glycerolipid biosynthesis > phosphatidylglycerol > phosphatidylglycerophosphate phosphatase (PTPMT) (3):
HPP92_006387, HPP92_011537, HPP92_020673

Identifier: 5.2.7
Parent bin: Lipid metabolism > glycerolipid biosynthesis
Child terms with annotated genes: Lipid metabolism > glycerolipid biosynthesis > phosphatidylglycerol > CDP-diacylglycerol synthase (3); Lipid metabolism > glycerolipid biosynthesis > phosphatidylglycerol > phosphatidylglycerophosphate synthase (PGPS) (2); Lipid metabolism > glycerolipid biosynthesis > phosphatidylglycerol > phosphatidylglycerophosphate phosphatase (PGPP) (1); Lipid metabolism > glycerolipid biosynthesis > phosphatidylglycerol > phosphatidylglycerophosphate phosphatase (PTPMT) (3)
